Tricarboxylic acid cycle in Terribacillus aidingensis

Class: Carbohydrate metabolism. Proteins placed by automatic annotation (unreviewed entries).

Sub-pathway: (S)-malate from fumarate
Step 1 of 1: fumarate hydratase (EC 4.2.1.2). Genes: fumC (SAMN05421503_2382, A0A285NY47)
  (S)-malate = fumarate + H2O [RHEA:12460]

Sub-pathway: isocitrate from oxaloacetate
Step 1 of 2: citrate synthase (unknown stereospecificity) (EC 2.3.3.16); citrate (Si)-synthase (EC 2.3.3.1). Genes: SAMN05421503_2153 (A0A285NSD3)
  oxaloacetate + acetyl-CoA + H2O = citrate + CoA + H(+) [RHEA:16845]
Step 2 of 2: aconitate hydratase (EC 4.2.1.3). Genes: SAMN05421503_1519 (A0A285NQD3)
  citrate = D-threo-isocitrate [RHEA:10336]

Sub-pathway: succinate from succinyl-CoA (ligase route)
Step 1 of 1: succinate--CoA ligase (ADP-forming) (EC 6.2.1.5); succinate--CoA ligase (GDP-forming) (EC 6.2.1.4). Genes: sucC (SAMN05421503_1276, A0A285NKY1), sucD (SAMN05421503_1277, A0A285NP02)
  succinate + ATP + CoA = succinyl-CoA + ADP + phosphate [RHEA:17661]
  GTP + succinate + CoA = succinyl-CoA + GDP + phosphate [RHEA:22120]

Not placed at a step:
Other members. Genes: SAMN05421503_0937 (A0A285N7D4)
